7-cyano-7-deazaguanine biosynthesis in Streptococcus gallolyticus

Class: Purine metabolism. Proteins placed by automatic annotation (unreviewed entries).

Member: 6-carboxytetrahydropterin synthase (EC 4.1.2.50). Genes: SAMN05660328_103155 (A0A1I7HJY9)
  7,8-dihydroneopterin 3'-triphosphate + H2O = 6-carboxy-5,6,7,8-tetrahydropterin + triphosphate + acetaldehyde + 2 H(+) [RHEA:27966]
Member: 7-carboxy-7-deazaguanine synthase (EC 4.3.99.3). Genes: queE (SAMN05660328_103156, A0A1I7HJG4)
  6-carboxy-5,6,7,8-tetrahydropterin + H(+) = 7-carboxy-7-carbaguanine + NH4(+) [RHEA:27974]
Member: 7-cyano-7-deazaguanine synthase (EC 6.3.4.20). Genes: queC (SAMN05660328_103154, A0A1I7HJU0)
  7-carboxy-7-carbaguanine + NH4(+) + 2 ATP = 7-cyano-7-carbaguanine + 2 AMP + 2 diphosphate + 2 H(+) [RHEA:27982]
